# Glyoxylate and dicarboxylate metabolism - Natrialba magadii
KEGG pathway nmg00630
Organism: Natrialba magadii (Prokaryotes > Archaea > Methanobacteriota > Natrialba)
Genes are placed on KEGG's reference pathway by orthology. The organism may not use every step.
Class: Metabolism > Carbohydrate metabolism

[Methylaspartate cycle (module M00740, complete in this genome)]
Step 1: Oxaloacetate + Acetyl-CoA <=> Citrate. Citrate + CoA <=> Acetyl-CoA + H2O + Oxaloacetate (R00351, EC 2.3.3.1, 2.3.3.5). Catalysed by citrate synthase: citZ3 (Nmag_2420), citZ2 (Nmag_2423), citZ1 (Nmag_1476).
Step 2: Citrate <=> cis-Aconitate. Citrate <=> cis-Aconitate + H2O (R01325, EC 4.2.1.3). Catalysed by aconitate hydratase: Nmag_1336, citB2 (Nmag_2989).
Step 3: cis-Aconitate <=> Isocitrate. Isocitrate <=> cis-Aconitate + H2O (R01900, EC 4.2.1.3). Catalysed by aconitate hydratase: Nmag_1336, citB2.
Step 4: Isocitrate => Oxalosuccinate. Isocitrate + NADP+ <=> Oxalosuccinate + NADPH + H+ (R01899, EC 1.1.1.42). Catalysed by isocitrate dehydrogenase: icd (Nmag_2939).
Step 5: Oxalosuccinate => 2-Oxoglutarate. Oxalosuccinate <=> 2-Oxoglutarate + CO2 (R00268, EC 1.1.1.42). Catalysed by isocitrate dehydrogenase: icd.
Step 6: 2-Oxoglutarate => L-Glutamate. L-Glutamate + NADP+ + H2O <=> 2-Oxoglutarate + Ammonia + NADPH + H+ (R00248, EC 1.4.1.3). Catalysed by glutamate dehydrogenase (NAD(P)+): gdhA3 (Nmag_2322), gdhA2 (Nmag_2325), gdhA1 (Nmag_3671), gdhA4 (Nmag_3761).
Step 7: L-Glutamate => L-threo-3-Methylaspartate. L-threo-3-Methylaspartate <=> L-Glutamate (R00262, EC 5.4.99.1). Catalysed by methylaspartate mutase sigma subunit: mamA (Nmag_3334); methylaspartate mutase epsilon subunit: mamB (Nmag_3335).
Step 8: L-threo-3-Methylaspartate => Mesaconate. L-threo-3-Methylaspartate <=> Mesaconate + Ammonia (R03696, EC 4.3.1.2). Catalysed by methylaspartate ammonia-lyase: mal (Nmag_3336).
Step 9: Mesaconate => 2-Methylfumaryl-CoA. Succinyl-CoA + Mesaconate <=> Succinate + 2-Methylfumaryl-CoA (R10904, EC 2.8.3.26). Catalysed by succinyl-CoA:mesaconate CoA transferase: mct (Nmag_3333).
Step 10: 2-Methylfumaryl-CoA => L-erythro-3-Methylmalyl-CoA. L-erythro-3-Methylmalyl-CoA <=> 2-Methylfumaryl-CoA + H2O (R05076, EC 4.2.1.148). Catalysed by 2-methylfumaryl-CoA hydratase: msh (Nmag_3337).
Step 11: L-erythro-3-Methylmalyl-CoA => Glyoxylate. Propanoyl-CoA + Glyoxylate <=> L-erythro-3-Methylmalyl-CoA (R00934, EC 4.1.3.24). Catalysed by beta-methylmalyl-CoA/(S)-malyl-CoA lyase: mcl (Nmag_3338).
Step 12: Glyoxylate + Acetyl-CoA <=> L-Malyl-CoA. L-Malyl-CoA <=> Acetyl-CoA + Glyoxylate (R00473, EC 4.1.3.24). Catalysed by bifunctional (S)-malyl-CoA lyase/thioesterase: aceB (Nmag_3363).
Step 13: L-Malyl-CoA => (S)-Malate. L-Malyl-CoA + H2O <=> (S)-Malate + CoA (R10612, EC 3.1.2.30). Catalysed by bifunctional (S)-malyl-CoA lyase/thioesterase: aceB.
Step 14: (S)-Malate <=> Oxaloacetate. (S)-Malate + NAD+ <=> Oxaloacetate + NADH + H+ (R00342, EC 1.1.1.37). Catalysed by malate dehydrogenase: mdh (Nmag_1974).

[Propanoyl-CoA metabolism, propanoyl-CoA => succinyl-CoA (module M00741, complete in this genome)]
Step 1: Propanoyl-CoA => (S)-Methylmalonyl-CoA. ATP + Propanoyl-CoA + HCO3- <=> ADP + Orthophosphate + (S)-Methylmalonyl-CoA (R01859, EC 6.4.1.3). Catalysed by acetyl-CoA/propionyl-CoA/long-chain acyl-CoA carboxylase, biotin carboxylase, biotin carboxyl carrier protein: pccA1 (Nmag_2123), pccA2 (Nmag_3094), pccA3 (Nmag_4033); acetyl-CoA/propionyl-CoA carboxylase carboxyl transferase subunit: pccB2 (Nmag_3092); acetyl-CoA/propionyl-CoA carboxylase, PccX subunit: Nmag_3093.
Step 2: (S)-Methylmalonyl-CoA => (R)-Methylmalonyl-CoA. (R)-Methylmalonyl-CoA <=> (S)-Methylmalonyl-CoA (R02765, EC 5.1.99.1). Catalysed by methylmalonyl-CoA/ethylmalonyl-CoA epimerase: mce (Nmag_0555).
Step 3: (R)-Methylmalonyl-CoA <=> Succinyl-CoA (R00833, EC 5.4.99.2). Catalysed by methylmalonyl-CoA mutase, N-terminal domain: mmcA2 (Nmag_0558), mmcA1 (Nmag_0817); methylmalonyl-CoA mutase, C-terminal domain: mmcB (Nmag_2472).

[Photorespiration (module M00532, partly present)]
Step 1: D-Ribulose 1,5-bisphosphate => 2-Phosphoglycolate + 3-Phospho-D-glycerate. D-Ribulose 1,5-bisphosphate + Oxygen <=> 3-Phospho-D-glycerate + 2-Phosphoglycolate (R03140, EC 4.1.1.39). Catalysed by ribulose-bisphosphate carboxylase large chain: rbcL (Nmag_0732).
Step 2: 2-Phosphoglycolate => Glycolate. 2-Phosphoglycolate + H2O <=> Glycolate + Orthophosphate (R01334, EC 3.1.3.18). Catalysed by phosphoglycolate phosphatase: Nmag_1216, Nmag_1973; phosphoglycolate phosphatase: Nmag_0938.
Step 3: Glycolate + Oxygen <=> Glyoxylate + Hydrogen peroxide. Reaction R00475. No gene is listed for this step.
Step 4: Hydrogen peroxide => Oxygen. 2 Hydrogen peroxide <=> Oxygen + 2 H2O (R00009, EC 1.11.1.6). Catalysed by catalase: katE (Nmag_3391).
Step 5: From the product of step 3: Glyoxylate + L-Glutamate => 2-Oxoglutarate + Glycine. Glycine + 2-Oxoglutarate <=> Glyoxylate + L-Glutamate (R00372, EC 2.6.1.44, 2.6.1.-). Catalysed by alanine-glyoxylate transaminase / serine-glyoxylate transaminase / serine-pyruvate transaminase: Nmag_0019; 2-aminoadipate transaminase: Nmag_0093.
* Alternative to step 5: Glyoxylate => Glycine. L-Alanine + Glyoxylate <=> Pyruvate + Glycine (R00369, EC 2.6.1.44, 2.6.1.-). Catalysed by alanine-glyoxylate transaminase / serine-glyoxylate transaminase / serine-pyruvate transaminase: Nmag_0019; 2-aminoadipate transaminase: Nmag_0093.
Step 6: Glycine => L-Serine. 5,10-Methylenetetrahydrofolate + Glycine + H2O <=> Tetrahydrofolate + L-Serine (R00945, EC 2.1.2.1). Catalysed by glycine hydroxymethyltransferase: glyA (Nmag_3305).
Step 7: L-Serine + Glyoxylate <=> Hydroxypyruvate + Glycine (R00588, EC 2.6.1.45). Catalysed by alanine-glyoxylate transaminase / serine-glyoxylate transaminase / serine-pyruvate transaminase: Nmag_0019.
Step 8: Hydroxypyruvate => D-Glycerate. Reaction R01388 or R01392. No gene is listed for this step.
Step 9: D-Glycerate => 3-Phospho-D-glycerate. Reaction R01514. No gene is listed for this step.
Step 10: From the product of step 7: Glycine => Ammonia. Glycine + Tetrahydrofolate + NAD+ <=> 5,10-Methylenetetrahydrofolate + Ammonia + CO2 + NADH + H+ (R01221, EC 1.4.1.27). Catalysed by glycine cleavage system P protein (glycine dehydrogenase) subunit 1: gcvP1 (Nmag_0397); glycine cleavage system P protein (glycine dehydrogenase) subunit 2: gcvP2 (Nmag_0396); dihydrolipoyl dehydrogenase: lpdA1 (Nmag_1665); glycine cleavage system T protein (aminomethyltransferase): gcvT1 (Nmag_0716), Nmag_1501; glycine cleavage system H protein: gcvH (Nmag_0717).

[Further reactions]
* Acetyl-CoA => Acetoacetyl-CoA. 2 Acetyl-CoA <=> CoA + Acetoacetyl-CoA (R00238, EC 2.3.1.9). Catalysed by acetyl-CoA C-acetyltransferase: acaB4 (Nmag_0596), acaB1 (Nmag_2477), acaB6 (Nmag_3319), Nmag_3931, acaB5 (Nmag_4020).
* (2S)-Ethylmalonyl-CoA <=> (2R)-Ethylmalonyl-CoA (R09979, EC 5.1.99.1). Catalysed by methylmalonyl-CoA/ethylmalonyl-CoA epimerase: mce.
* Isocitrate => Glyoxylate. Isocitrate <=> Succinate + Glyoxylate (R00479, EC 4.1.3.1). Catalysed by isocitrate/methylisocitrate lyase: aceA (Nmag_3362).
* L-Glutamate => L-Glutamine. ATP + L-Glutamate + Ammonia <=> ADP + Orthophosphate + L-Glutamine (R00253, EC 6.3.1.2). Catalysed by glutamine synthetase: glnA2 (Nmag_1459), glnA1 (Nmag_3382), glnA3 (Nmag_3850), glnA4 (Nmag_3857), glnA5 (Nmag_4121).
* L-Glutamine + 2-Oxoglutarate => L-Glutamate. 2 L-Glutamate + 2 Oxidized ferredoxin <=> L-Glutamine + 2-Oxoglutarate + 2 Reduced ferredoxin + 2 H+ (R00021, EC 1.4.7.1). Catalysed by glutamate synthase (ferredoxin): gltB (Nmag_2529).
* D-Glycerate => 2-Phospho-D-glycerate. D-Glycerate + ATP <=> 2-Phospho-D-glycerate + ADP (R08572, EC 2.7.1.165). Catalysed by glycerate 2-kinase: Nmag_0806.
* Acetate => Acetyl-CoA. ATP + Acetate + CoA <=> AMP + Diphosphate + Acetyl-CoA (R00235, EC 6.2.1.1). Catalysed by acetyl-CoA synthetase: acs7 (Nmag_0837), acs1 (Nmag_2583), acs4 (Nmag_3167), acs5 (Nmag_3169).
* N-Formylderivatives => Formate. 10-Formyltetrahydrofolate + H2O <=> Formate + Tetrahydrofolate (R00944, EC 3.5.1.10). Catalysed by formyltetrahydrofolate deformylase: purU (Nmag_2645).
* Ethylene glycol <=> Glycolaldehyde. Ethylene glycol + NAD+ <=> Glycolaldehyde + NADH + H+ (R01781, EC 1.1.1.-). Catalysed by glycolaldehyde reductase: gldA2 (Nmag_3814).

[Compounds on the reference map, across all species]
Oxygen; CO2; Ammonia; Pyruvate; Acetyl-CoA; L-Glutamate; 2-Oxoglutarate; Hydrogen peroxide; Acetate; Oxaloacetate; Glycine; Succinate; Glyoxylate; Formate; L-Glutamine; L-Serine; Succinyl-CoA; Propanoyl-CoA; Glycerone phosphate; Butanoyl-CoA; (S)-Malate; Citrate; Glycolate; Hydroxypyruvate; 3-Phospho-D-glycerate; Oxalate; D-Glycerate; Glycolaldehyde; Isocitrate; Oxalyl-CoA; Acetoacetyl-CoA; cis-Aconitate; meso-Tartaric acid; 2-Phospho-D-glycerate; (S)-Methylmalonyl-CoA; Formyl-CoA; Crotonoyl-CoA; Pentanoyl-CoA; (R,R)-Tartaric acid; Dihydroxyfumarate; 2-Phosphoglycolate; 4-Hydroxy-2-oxoglutarate; 2-Hydroxy-3-oxopropanoate; D-Ribulose 1,5-bisphosphate; (R)-Methylmalonyl-CoA; Ethylene glycol; Mesaconate; 3-Ethylmalate; 3-Oxalomalate; 3-Propylmalate; Formyl phosphate; 2-Hydroxy-3-oxoadipate; 2-Hydroxy-3-oxosuccinate; trans-2,3-Epoxysuccinate; (R)-3-Hydroxybutanoyl-CoA; L-threo-3-Methylaspartate; L-Malyl-CoA; L-erythro-3-Methylmalyl-CoA; 2-Methylfumaryl-CoA; N-Formylderivatives; (2S)-Ethylmalonyl-CoA; (2S)-Methylsuccinyl-CoA; (2R)-Ethylmalonyl-CoA; D-Ribulose 1-phosphate

[Modules complete in this genome]
* Glyoxylate cycle (M00012)
* Methylaspartate cycle (M00740)
* Propanoyl-CoA metabolism, propanoyl-CoA => succinyl-CoA (M00741)
* Glycine cleavage system (M00621)
* Pentose bisphosphate pathway (nucleoside degradation), archaea, nucleoside/NMP => 3-PGA/glycerone phosphate (M00968)

[Related pathways]
* Glycolysis / Gluconeogenesis; Citrate cycle (TCA cycle); Pentose phosphate pathway; Ascorbate and aldarate metabolism; Fatty acid degradation; Purine metabolism; Alanine, aspartate and glutamate metabolism; Glycine, serine and threonine metabolism; Pyruvate metabolism; Carbon fixation by Calvin cycle; Vitamin B6 metabolism; Nitrogen metabolism
